DNA replication in Chlorella variabilis

Class: Genetic information processing. Proteins placed by automatic annotation (unreviewed entries).

Member: ribonucleoside-diphosphate reductase (EC 1.17.4.1). Genes: CHLNCDRAFT_32953 (E1ZQX5)
  a 2'-deoxyribonucleoside 5'-diphosphate + [thioredoxin]-disulfide + H2O = a ribonucleoside 5'-diphosphate + [thioredoxin]-dithiol [RHEA:23252]
